Menaquinone biosynthesis in Stenotrophomonas panacihumi

Class: Quinol/quinone metabolism. Proteins placed by automatic annotation (unreviewed entries).

Sub-pathway: menaquinol from 1,4-dihydroxy-2-naphthoate
Step 2 of 2: demethylmenaquinone methyltransferase (EC 2.1.1.163); 2-methoxy-6-polyprenyl-1,4-benzoquinol methylase (EC 2.1.1.201). Genes: ubiE (ARC20_12270, A0A0R0A7J7)
  a 2-demethylmenaquinol + S-adenosyl-L-methionine = a menaquinol + S-adenosyl-L-homocysteine + H(+) [RHEA:42640]
  a 2-methoxy-6-(all-trans-polyprenyl)benzene-1,4-diol + S-adenosyl-L-methionine = a 5-methoxy-2-methyl-3-(all-trans-polyprenyl)benzene-1,4-diol + S-adenosyl-L-homocysteine + H(+) [RHEA:28286]
